1776385.3 (emmamglass/ProbioticsAndWomensHealth): Selenocompound metabolism
Organism: Clostridium massiliodielmoense
6 reactions and 15 genes.
The model file names no subsystems; reactions are grouped by the subsystem or pathway that their identifiers have in BiGG, VMH, KEGG or MetaCyc, so a group may be only a fragment of its pathway.
Gene identifiers with a prefix, such as cno:NT01CX_2109, appear to be sequence matches in KEGG and can belong to other species.

1. 5-methyltetrahydropteroyltri-L-glutamate:L-selenohomocysteine Se-methyltransferase, EC 2.1.1.13, 2.1.1.14
   5-Methyltetrahydropteroyltri-L-glutamate + Selenohomocysteine ⇌ Tetrahydropteroyltri-L-glutamate + Selenomethionine  (cytosol)
   Genes: cno:NT01CX_2109

2. Selenomethionine methanethiol-lyase (deaminating), EC 4.4.1.1, 4.4.1.11
   Selenomethionine + H2O ⇌ Methaneselenol + NH3 + 2-Oxobutyrate  (cytosol)
   Genes: cbi:CLJ_B0032

3. methaneselenol:NADP+ oxidoreductase, EC 1.8.1.9
   Methylselenic acid + 2 NADPH + 3 H+ ⇌ Methaneselenol + 2 H2O + 2 NADP  (cytosol)
   Genes: goq:ACH46_10195 or cno:NT01CX_2374 or cno:NT01CX_1159 or asoc:CB4_03538

4. ATP:selenate adenylyltransferase, EC 2.7.7.4
   Selenate + ATP ⇌ PPi + Adenylylselenate  (cytosol)
   Genes: pmob:HG718_01310 or min:Minf_1880 or ahu:A6A40_03165 or mgy:MGMSRv2__0471 or tmo:TMO_0687 or nio:NITINOP_1277 or gak:X907_2153 or brc:BCCGELA001_32535

5. Hydrogen selenide:NADP+ oxidoreductase, EC 1.8.1.-, 1.8.1.9
   Selenite + 3 NADPH + 4 H+ ⇌ Selenide + 3 H2O + 3 NADP  (cytosol)
   Genes: goq:ACH46_10195 or cno:NT01CX_2374 or cno:NT01CX_1159 or asoc:CB4_03538

6. O-phosphorylhomoserine phosphate-lyase (adding selenocysteine), EC 2.5.1.48
   O-Phosphorylhomoserine + Selenocysteine ⇌ Selenocystathionine + Phosphate  (cytosol)
   Genes: spik:EXU85_07190

Genes: cno:NT01CX_2109, pmob:HG718_01310, min:Minf_1880, ahu:A6A40_03165, mgy:MGMSRv2__0471, tmo:TMO_0687, nio:NITINOP_1277, gak:X907_2153, brc:BCCGELA001_32535, goq:ACH46_10195, cno:NT01CX_2374, cno:NT01CX_1159, asoc:CB4_03538, cbi:CLJ_B0032, spik:EXU85_07190